Polyketide sugar unit biosynthesis - Stieleria maiorica
KEGG pathway smam00523
Organism: Stieleria maiorica (Prokaryotes > Bacteria > Planctomycetota > Stieleria)
Derived from the reference map by orthology, which does not show that the pathway is active here.
Class: Metabolism > Metabolism of terpenoids and polyketides

dTDP-L-Rha biosynthesis, Glc-1P => dTDP-L-Rha (module M00793, partly present):
(1) D-Glucose 1-phosphate => dTDP-glucose. dTTP + D-Glucose 1-phosphate <=> Diphosphate + dTDP-glucose (R02328, EC 2.7.7.24). Catalysed by glucose-1-phosphate thymidylyltransferase: rmlA2 (Mal15_52510).
(2) dTDP-glucose => dTDP-4-oxo-6-deoxy-D-glucose. dTDP-glucose <=> dTDP-4-oxo-6-deoxy-D-glucose + H2O (R06513, EC 4.2.1.46). Catalysed by dTDP-glucose 4,6-dehydratase: rffG (Mal15_52520).
(3) dTDP-4-oxo-6-deoxy-D-glucose => dTDP-4-dehydro-beta-L-rhamnose. Reaction R06514. No gene is listed for this step.
(4) dTDP-4-dehydro-beta-L-rhamnose => dTDP-L-rhamnose. Reaction R02777. No gene is listed for this step.
